Phytohormone action > signalling peptides > NCRP (non-cysteine-rich-peptide) category > CIF-peptide activity > TWS-precursor polypeptide (TWS1)
Aegilops tauschii, MapMan bin assignment (PLAZA 5.0)

Identifier: 11.10.1.4.1
Parent bin: Phytohormone action > signalling peptides > NCRP (non-cysteine-rich-peptide) category > CIF-peptide activity

Genes assigned to this bin (1):
- AET4Gv20636600
